Pathway: Histidine metabolism - Hoskinsella hominis
KEGG pathway ehn00340
Organism: Hoskinsella hominis (Prokaryotes > Bacteria > other Bacillota > Hoskinsella)
Projected from a reference pathway through KEGG orthologs, so not all of it need apply to this organism.
Class: Metabolism > Amino acid metabolism

[Histidine biosynthesis, PRPP => histidine (module M00026, partly present)]
1) 5-Phospho-alpha-D-ribose 1-diphosphate <=> 1-(5-Phospho-D-ribosyl)-ATP. 1-(5-Phospho-D-ribosyl)-ATP + Diphosphate <=> ATP + 5-Phospho-alpha-D-ribose 1-diphosphate (R01071, EC 2.4.2.17). Catalysed by ATP phosphoribosyltransferase: H9Q80_11575.
2) 1-(5-Phospho-D-ribosyl)-ATP => Phosphoribosyl-AMP. 1-(5-Phospho-D-ribosyl)-ATP + H2O <=> Phosphoribosyl-AMP + Diphosphate (R04035, EC 3.6.1.31). Catalysed by phosphoribosyl-ATP pyrophosphohydrolase: hisE (H9Q80_11615).
3) Phosphoribosyl-AMP => 5-(5-Phospho-D-ribosylaminoformimino)-1-(5-phosphoribosyl)-imidazole-4-carboxamide. Phosphoribosyl-AMP + H2O <=> 5-(5-Phospho-D-ribosylaminoformimino)-1-(5-phosphoribosyl)-imidazole-4-carboxamide (R04037, EC 3.5.4.19). Catalysed by phosphoribosyl-AMP cyclohydrolase: hisI (H9Q80_11610).
4) 5-(5-Phospho-D-ribosylaminoformimino)-1-(5-phosphoribosyl)-imidazole-4-carboxamide <=> N-(5'-Phospho-D-1'-ribulosylformimino)-5-amino-1-(5''-phospho-D-ribosyl)-4-imidazolecarboxamide (R04640, EC 5.3.1.16). Catalysed by phosphoribosylformimino-5-aminoimidazole carboxamide ribotide isomerase: hisA (H9Q80_11600).
5) N-(5'-Phospho-D-1'-ribulosylformimino)-5-amino-1-(5''-phospho-D-ribosyl)-4-imidazolecarboxamide => D-erythro-1-(Imidazol-4-yl)glycerol 3-phosphate. N-(5'-Phospho-D-1'-ribulosylformimino)-5-amino-1-(5''-phospho-D-ribosyl)-4-imidazolecarboxamide + L-Glutamine <=> D-erythro-1-(Imidazol-4-yl)glycerol 3-phosphate + 1-(5'-Phosphoribosyl)-5-amino-4-imidazolecarboxamide + L-Glutamate (R04558, EC 4.3.2.10). Catalysed by imidazole glycerol-phosphate synthase subunit HisF: hisF (H9Q80_11605); imidazole glycerol-phosphate synthase subunit HisH: hisH (H9Q80_11595).
6) D-erythro-1-(Imidazol-4-yl)glycerol 3-phosphate => 3-(Imidazol-4-yl)-2-oxopropyl phosphate. D-erythro-1-(Imidazol-4-yl)glycerol 3-phosphate <=> 3-(Imidazol-4-yl)-2-oxopropyl phosphate + H2O (R03457, EC 4.2.1.19). Catalysed by imidazoleglycerol-phosphate dehydratase: hisB (H9Q80_11590).
7) 3-(Imidazol-4-yl)-2-oxopropyl phosphate <=> L-Histidinol phosphate. Reaction R03243. No gene is listed for this step.
8) L-Histidinol phosphate => L-Histidinol. L-Histidinol phosphate + H2O <=> L-Histidinol + Orthophosphate (R03013, EC 3.1.3.15). Catalysed by histidinol-phosphatase (PHP family): H9Q80_08630, H9Q80_08850.
9) L-Histidinol => L-Histidinal. L-Histidinol + NAD+ <=> L-Histidinal + NADH + H+ (R03012, EC 1.1.1.23). Catalysed by histidinol dehydrogenase: hisD (H9Q80_11580).
10) L-Histidinal => L-Histidine. L-Histidinal + H2O + NAD+ <=> L-Histidine + NADH + H+ (R01163, EC 1.1.1.23). Catalysed by histidinol dehydrogenase: hisD.

[Further reactions]
  Imidazole-4-acetaldehyde => Imidazole-4-acetate. Imidazole-4-acetaldehyde + NAD+ + H2O <=> Imidazole-4-acetate + NADH + H+ (R04065, EC 1.2.1.3). Catalysed by aldehyde dehydrogenase (NAD+): H9Q80_13880.
